Pyridoxine 5'-phosphate biosynthesis in Streptomyces nitrosporeus

Class: Cofactor biosynthesis. Proteins placed by automatic annotation (unreviewed entries).

Sub-pathway: pyridoxine 5'-phosphate from D-erythrose 4-phosphate
Step 3 of 5: phosphoserine transaminase (EC 2.6.1.52). Genes: serC (CP967_14385, A0A5J6F9M2)
  4-(phosphooxy)-L-threonine + 2-oxoglutarate = (R)-3-hydroxy-2-oxo-4-phosphooxybutanoate + L-glutamate [RHEA:16573]
  O-phospho-L-serine + 2-oxoglutarate = 3-phosphooxypyruvate + L-glutamate [RHEA:14329]
